Pathway: Arginine biosynthesis - Phaeobacter piscinae
KEGG pathway ppic00220
Organism: Phaeobacter piscinae (Prokaryotes > Bacteria > Alphaproteobacteria > Phaeobacter)
Genes are placed on KEGG's reference pathway by orthology. The organism may not use every step.
Class: Metabolism > Amino acid metabolism

Ornithine biosynthesis, glutamate => ornithine (module M00028, complete in this genome)
Step 1: L-Glutamate => N-Acetyl-L-glutamate. Acetyl-CoA + L-Glutamate <=> CoA + N-Acetyl-L-glutamate (R00259, EC 2.3.1.1). Catalysed by glutamate N-acetyltransferase / amino-acid N-acetyltransferase: argJ (PhaeoP14_03268).
Step 2: N-Acetyl-L-glutamate => N-Acetyl-L-glutamate 5-phosphate. ATP + N-Acetyl-L-glutamate <=> ADP + N-Acetyl-L-glutamate 5-phosphate (R02649, EC 2.7.2.8). Catalysed by acetylglutamate kinase: PhaeoP14_02855.
Step 3: N-Acetyl-L-glutamate 5-phosphate => N-Acetyl-L-glutamate 5-semialdehyde. N-Acetyl-L-glutamate 5-semialdehyde + Orthophosphate + NADP+ <=> N-Acetyl-L-glutamate 5-phosphate + NADPH + H+ (R03443, EC 1.2.1.38). Catalysed by N-acetyl-gamma-glutamyl-phosphate reductase: argC (PhaeoP14_01605).
Step 4: N-Acetyl-L-glutamate 5-semialdehyde => N-Acetylornithine. N-Acetylornithine + 2-Oxoglutarate <=> N-Acetyl-L-glutamate 5-semialdehyde + L-Glutamate (R02283, EC 2.6.1.11). Catalysed by acetylornithine/N-succinyldiaminopimelate aminotransferase: argD (PhaeoP14_02209).
Step 5: N-Acetylornithine => L-Ornithine. N-Acetylornithine + H2O <=> Acetate + L-Ornithine (R00669, EC 3.5.1.16). Catalysed by acetylornithine deacetylase: argE1 (PhaeoP14_00704), argE2 (PhaeoP14_00932). Alternatively: N-Acetylornithine + L-Glutamate <=> L-Ornithine + N-Acetyl-L-glutamate (R02282, EC 2.3.1.35). Catalysed by glutamate N-acetyltransferase / amino-acid N-acetyltransferase: argJ.

Arginine biosynthesis, ornithine => arginine (module M00844, complete in this genome)
Step 1: Carbamoyl phosphate + L-Ornithine => L-Citrulline. Carbamoyl phosphate + L-Ornithine <=> Orthophosphate + L-Citrulline (R01398, EC 2.1.3.3). Catalysed by ornithine carbamoyltransferase: argF (PhaeoP14_02208).
Step 2: L-Citrulline + L-Aspartate => N-(L-Arginino)succinate. ATP + L-Citrulline + L-Aspartate <=> AMP + Diphosphate + N-(L-Arginino)succinate (R01954, EC 6.3.4.5). Catalysed by argininosuccinate synthase: argG (PhaeoP14_03301).
Step 3: N-(L-Arginino)succinate => L-Arginine + Fumarate. N-(L-Arginino)succinate <=> Fumarate + L-Arginine (R01086, EC 4.3.2.1). Catalysed by argininosuccinate lyase: argH (PhaeoP14_00265).

Ornithine-ammonia cycle (module M00978, partly present)
Step 1: Ammonia => L-Glutamine. ATP + L-Glutamate + Ammonia <=> ADP + Orthophosphate + L-Glutamine (R00253, EC 6.3.1.2). Catalysed by glutamine synthetase: PhaeoP14_00477, puuA1 (PhaeoP14_01070), puuA2 (PhaeoP14_01072), glnA (PhaeoP14_01721), PhaeoP14_02466.
Step 2: L-Glutamine => Carbamoyl phosphate. 2 ATP + L-Glutamine + HCO3- + H2O <=> 2 ADP + Orthophosphate + L-Glutamate + Carbamoyl phosphate (R00575, EC 6.3.5.5). Catalysed by carbamoyl-phosphate synthase large subunit: carB (PhaeoP14_02242); carbamoyl-phosphate synthase small subunit: carA (PhaeoP14_00590).
Step 3: Carbamoyl phosphate => L-Citrulline. Reaction R01398 (argF), as in step 1 of module M00844.
Step 4: L-Citrulline => N-(L-Arginino)succinate. Reaction R01954 (argG), as in step 2 of module M00844.
Step 5: N-(L-Arginino)succinate => L-Arginine. Reaction R01086 (argH), as in step 3 of module M00844.
Step 6: L-Arginine => CO2 + Ammonia. Reaction R13308. No gene is listed for this step.

Further reactions
N-Acetyl-L-citrulline => L-Citrulline. N-Acetyl-L-citrulline + H2O <=> Acetate + L-Citrulline (R09107, EC 3.5.1.16). Catalysed by acetylornithine deacetylase: argE1, argE2.
L-Arginine => L-Ornithine + Urea. L-Arginine + H2O <=> L-Ornithine + Urea (R00551, EC 3.5.3.1). Catalysed by arginase: arcA (PhaeoP14_01539).
L-Glutamate <=> Ammonia. L-Glutamate + NAD+ + H2O <=> 2-Oxoglutarate + Ammonia + NADH + H+ (R00243, EC 1.4.1.3). Catalysed by glutamate dehydrogenase (NAD(P)+): gluD (PhaeoP14_00794).
L-Glutamate <=> Ammonia. L-Glutamate + NADP+ + H2O <=> 2-Oxoglutarate + Ammonia + NADPH + H+ (R00248, EC 1.4.1.3). Catalysed by glutamate dehydrogenase (NAD(P)+): gluD.
L-Glutamine => Ammonia. L-Glutamine + H2O <=> L-Glutamate + Ammonia (R00256, EC 3.5.1.2, 6.3.5.5). Catalysed by glutaminase: glsA (PhaeoP14_00875); carbamoyl-phosphate synthase large subunit: carB; carbamoyl-phosphate synthase small subunit: carA; phosphoribosylformylglycinamidine synthase subunit PurQ / glutaminase: purQ (PhaeoP14_01263).
Urea => Ammonia + HCO3-. Urea + 2 H2O <=> HCO3- + 2 Ammonia (R13420, EC 3.5.1.5). Catalysed by urease subunit alpha: ureC (PhaeoP14_03174); urease subunit beta: ureB (PhaeoP14_03173); urease subunit gamma: ureA (PhaeoP14_03171).
2-Oxoglutarate => L-Glutamate. L-Aspartate + 2-Oxoglutarate <=> Oxaloacetate + L-Glutamate (R00355, EC 2.6.1.1). Catalysed by aspartate aminotransferase: aatA_1 (PhaeoP14_01936), aatA_2 (PhaeoP14_03831); aspartate aminotransferase: tyrB (PhaeoP14_02713).

Modules complete in this genome
Ornithine biosynthesis, glutamate => ornithine (M00028)
Arginine biosynthesis, ornithine => arginine (M00844)
